Organism: Cucumis sativus
Source: MapMan bin assignment (MapMan store resource 536)

Genes assigned to this bin (2):
- csav3_6g013410
- csav3_2g025670

MapMan bin: Coenzyme metabolism > tetrapyrrole biosynthesis > heme biosynthesis and modification > ferrochelatase
Identifier: 7.12.5.1
Parent bin: Coenzyme metabolism > tetrapyrrole biosynthesis > heme biosynthesis and modification
